DTNB: predicted functional interactions
Reactome functional interaction network. Organism: Homo sapiens.

- DTNB has a predicted functional interaction (classifier score) with DTNA (0.91).